AGORA2 Ruthenibacterium lactatiformans 585 1: Pyrimidine catabolism
Organism: Ruthenibacterium lactatiformans 585 1
6 reactions and 6 genes.

- dCMP + H2O + H+ <=> dUMP + Ammonium in the cytosol. DCMP Deaminase (EC 3.5.4.12), encoded by TQ39_RS18865.
- Deoxycytidine + H2O + H+ => Deoxyuridine + Ammonium in the cytosol. Deoxycytidine Deaminase (EC 3.5.4.5), encoded by TQ39_RS15810 or TQ39_RS05775 or TQ39_RS07790.
- dUTP + H2O => dUMP + H+ + Diphosphate in the cytosol. DUTP Diphosphatase (EC 3.6.1.-, 3.6.1.23, 3.6.1.9), encoded by dut or dut.
- Cytidine + H2O + H+ => Ammonium + Uridine in the cytosol. Cytidine Deaminase (EC 3.5.4.5), encoded by TQ39_RS15810 or TQ39_RS07790 or TQ39_RS05775.
- phosphate + Uridine <=> alpha-D-Ribose 1-phosphate + uracil in the cytosol. Pyrimidine-Nucleoside Phosphorylase (Uracil) (EC 2.4.2.2, 2.4.2.3), encoded by TQ39_RS19000.
- cytosine + alpha-D-Ribose 1-phosphate <=> Cytidine + phosphate in the cytosol. pyrimidine nucleoside phosphorylase cytosine (EC 2.4.2.2), encoded by TQ39_RS19000.

Genes: TQ39_RS15810, TQ39_RS07790, TQ39_RS05775, TQ39_RS18865, dut, TQ39_RS19000